MapMan bin: RNA processing > RNA surveillance > exosome complex > associated co-factor activities > poly(A) RNA polymerase (TRF4)
Species: Lactuca sativa
Database: MapMan bin assignment (PLAZA 5.0)
Identifier: 16.4.1.2.5
Parent bin: RNA processing > RNA surveillance > exosome complex > associated co-factor activities

Genes assigned to this bin (1):
- Lsat_1_v5_gn_5_127821
